A KEGG organism pathway
Organism: Proteus mirabilis BB2000 (Prokaryotes > Bacteria > Enterobacteria > Proteus)
Projected from a reference pathway through KEGG orthologs, so not all of it need apply to this organism.

[Reactions]
3-Oxo-OPC8-CoA => OPC6-CoA. OPC6-CoA + Acetyl-CoA <=> CoA + 3-Oxo-OPC8-CoA (R07891, EC 2.3.1.16). Catalysed by acetyl-CoA acyltransferase: fadI (BB2000_1914), fadA (BB2000_3551).
3-Oxo-OPC6-CoA => OPC4-CoA. OPC4-CoA + Acetyl-CoA <=> CoA + 3-Oxo-OPC6-CoA (R07895, EC 2.3.1.16). Catalysed by acetyl-CoA acyltransferase: fadI, fadA.
3-Oxo-OPC4-CoA => (+)-7-Isojasmonic acid CoA. (+)-7-Isojasmonic acid CoA + Acetyl-CoA <=> CoA + 3-Oxo-OPC4-CoA (R07899, EC 2.3.1.16). Catalysed by acetyl-CoA acyltransferase: fadI, fadA.
Phosphatidylcholine => (9Z,12Z,15Z)-Octadecatrienoic acid. Phosphatidylcholine + H2O <=> 1-Acyl-sn-glycero-3-phosphocholine + (9Z,12Z,15Z)-Octadecatrienoic acid (R07859, EC 3.1.1.4). Catalysed by phospholipase A1/A2: pldA (BB2000_3380).
Phosphatidylcholine => (9Z,12Z,15Z)-Octadecatrienoic acid. Phosphatidylcholine + H2O <=> 2-Acyl-sn-glycero-3-phosphocholine + (9Z,12Z,15Z)-Octadecatrienoic acid (R07860, EC 3.1.1.32). Catalysed by phospholipase A1/A2: pldA.

The pathway described above: alpha-Linolenic acid metabolism - Proteus mirabilis BB2000
KEGG pathway pmib00592
Class: Metabolism > Lipid metabolism
